Regulation of pyruvate dehydrogenase (PDH) complex

Organism: Danio rerio
Source: Reactome R-DRE-204174; GO: regulation of pyruvate decarboxylation to acetyl-CoA (GO:0010510)

Inferred computationally, by protein orthology, from the curated human pathway; names of forms and residue numbers follow that pathway's proteins.

Part of: Regulation of pyruvate metabolism

Evidence (PubMed): 12676647

Steps, following the curated links (steps without a link are placed after those that make their inputs):

Reaction 1: PDK isozymes phosphorylate PDHC subunit E1
Inputs: 2 ATP + PDH complex
Outputs: p-lipo-PDH + 2 ADP + H+
Compartment: mitochondrial matrix
Catalyst: PDK isozyme dimers, pyruvate dehydrogenase (acetyl-transferring) kinase activity (EC 2.7.11.2)
Activated by: NADH | Ac-CoA
Inhibited by: PYR | DCA:PDK2
Where:
  PDH complex = complex of 22 PDH E1, 20 lipo-K132,K259-DLAT trimer, 12 PDHX, 6 DLD dimer:2xFAD
  PDH E1 = complex of 2 PDHA1,2, 2 Mg2+, 2 K+, 2 TDP, 2 PDHB
  PDHA1,2 = any of pdha1a(31-390), Homologues of PDHA2
  Homologues of PDHA2 = any of pdha1a(28-388), pdha1b
  TDP = thiamine(1+) diphosphate(3-)
  lipo-K132,K259-DLAT trimer = complex of 3 Lipo-K259-DLAT
  Lipo-K259-DLAT: with N6-lipoyl-L-lysine at 259
  DLD dimer:2xFAD = complex of 2 DLD (dldh), 2 FAD
  p-lipo-PDH = complex of phosphorylated pyruvate dehydrogenase E1 complex, 21 PDH E1, 20 lipo-K132,K259-DLAT trimer, 6 aKADH E3 dimer, 12 PDHX
  phosphorylated pyruvate dehydrogenase E1 complex = complex of 2 TDP, PDH E1
  aKADH E3 dimer = complex of 2 DLD:FAD
  DLD:FAD = complex of DLD (dldh), FAD
  PDK isozyme dimers = any of PDK1 dimer, PDK1:PDK2, PDK2 dimer, PDK3 dimer, PDK4 dimer
  PDK1 dimer = complex of 2 PDK1
  PDK1:PDK2 = complex of pdk2a, PDK1
  PDK2 dimer = complex of 2 pdk2a
  PDK3 dimer = complex of 2 pdk3a
  PDK4 dimer = complex of 2 PDK4(?-411)
  PYR = pyruvate
  DCA:PDK2 = complex of pdk2a, DCA
  DCA = dichloroacetate [Guide to Pharmacology:4518]
  Ac-CoA = acetyl-CoA(4-)
Evidence (PubMed): 37238738, 15491150, 11485553, 33739396, 9405293, 7499431, 11486000, 8798399
Follows, from another pathway: DLAT trimer transfers acetyl to CoA (in PDH complex synthesizes acetyl-CoA from PYR)
Leads to: step 2

Reaction 2: PDP1,2 dephosphorylate p-lipo-PDH
Inputs: p-lipo-PDH + 2 H2O
Outputs: 2 Pi + PDH complex
Compartment: mitochondrial matrix
Catalyst: PDP, [pyruvate dehydrogenase (acetyl-transferring)]-phosphatase activity (EC 3.1.3.43)
Activated by: Mg2+
Where:
  PDP = any of PDP1 complex, PDP2 complex
  PDP1 complex = complex of PDP1:2Mg2+, PDPr:FAD
  PDP1:2Mg2+ = complex of PDP1, 2 Mg2+
  PDPr:FAD = complex of PDPR, FAD
  PDP2 complex = complex of PDP2:2Mg2+, PDPr:FAD
  PDP2:2Mg2+ = complex of 2 Mg2+, PDP2
Evidence (PubMed): 17532339, 16574315, 15855260, 9395502, 9651365
Leads to: step 1
Leads on, in another pathway, to: PDH E1 decarboxylates PYR, transferring acetyl to DLAT (in PDH complex synthesizes acetyl-CoA from PYR); DLAT trimer transfers acetyl to CoA (in PDH complex synthesizes acetyl-CoA from PYR); DLD dimer dehydrogenates dihydrolipoyl (in PDH complex synthesizes acetyl-CoA from PYR)

Reaction 3: SIRT4 cleaves lipoyl from DLAT
Inputs: NAD + Lipo-K259-DLAT + H2O
Outputs: 2''-O-lipoyl-ADP-D-ribose + NAM + DLAT
Compartment: mitochondrial matrix
Catalyst: SIRT4:Zn2+, lipoamidase activity (EC 3.5.1.138)
Where:
  NAM = nicotinamide
  SIRT4:Zn2+ = complex of Zn2+, SIRT4
Evidence (PubMed): 25525879
Follows, from another pathway: DLD dimer dehydrogenates dihydrolipoyl (in PDH complex synthesizes acetyl-CoA from PYR); LDHAL6B reduces PYR to LACT (in Pyruvate metabolism)

Reaction 4: GSTZ1 dimer dehalogenates DCA
Inputs: DCA + GSH
Outputs: Cl- + H+ + GS-MCA
Compartment: mitochondrial matrix
Catalyst: GSTZ1 dimer, glutathione transferase activity (EC 2.5.1.18)
Activated by: GSH
Inhibited by: GS-MCA
Where:
  GSH = glutathione
  GS-MCA = S-(alpha-chlorocarboxymethyl)glutathione
  GSTZ1 dimer = complex of 2 GSTZ1, 2 GSH
Evidence (PubMed): 21642471, 9710704, 9815194, 24637752, 26850694, 18096758, 18647626, 27771434, 20884751, 11327815, 25079374

Reaction 5: DCA binds PDK2
Inputs: pdk2a + DCA
Outputs: DCA:PDK2
Compartment: mitochondrial matrix
Evidence (PubMed): 19833728, 11642366, 17544412, 27771434

Participating genes (15): E7FD62, dlat, dldh, gstz1, pdha1a, pdha1b, pdhb, pdhx, pdk1, pdk3a, pdk4, pdp1, pdp2, pdpr, sirt4